A KEGG organism pathway
Organism: Arthrobacter citreus (Prokaryotes > Bacteria > Actinomycetota > Arthrobacter)
Projected from a reference pathway through KEGG orthologs, so not all of it need apply to this organism.

[Reaction sequence 1]
1) Acetyl-[acyl-carrier protein] + Malonyl-[acyl-carrier protein] => Acetoacetyl-[acp]. Acetyl-[acyl-carrier protein] + Malonyl-[acyl-carrier protein] <=> Acetoacetyl-[acp] + CO2 + Acyl-carrier protein (R04355, EC 2.3.1.179). Catalysed by 3-oxoacyl-[acyl-carrier-protein] synthase II: fabF (HPK19_05635), fabF (HPK19_12110).
2) Acetoacetyl-[acp] <=> (3R)-3-Hydroxybutanoyl-[acyl-carrier protein]. (3R)-3-Hydroxybutanoyl-[acyl-carrier protein] + NADP+ <=> Acetoacetyl-[acp] + NADPH + H+ (R04533, EC 1.1.1.100). Catalysed by 3-oxoacyl-[acyl-carrier protein] reductase: HPK19_04135, fabG (HPK19_07145), HPK19_09310, fabG (HPK19_09655), fabG (HPK19_11650), HPK19_22690.
3) (3R)-3-Hydroxybutanoyl-[acyl-carrier protein] <=> But-2-enoyl-[acyl-carrier protein]. (3R)-3-Hydroxybutanoyl-[acyl-carrier protein] <=> But-2-enoyl-[acyl-carrier protein] + H2O (R04428, EC 4.2.1.59). Catalysed by 3-hydroxyacyl-[acyl-carrier-protein] dehydratase: fabZ (HPK19_16785).
4) But-2-enoyl-[acyl-carrier protein] <=> Butyryl-[acp]. Butyryl-[acp] + NAD+ <=> But-2-enoyl-[acyl-carrier protein] + NADH + H+ (R04429, EC 1.3.1.9). Catalysed by enoyl-[acyl-carrier protein] reductase I: fabI (HPK19_11990). Alternatively: Butyryl-[acp] + NADP+ <=> But-2-enoyl-[acyl-carrier protein] + NADPH + H+ (R04430, EC 1.3.1.10). Catalysed by enoyl-[acyl-carrier protein] reductase I: fabI.
5) Butyryl-[acp] + Malonyl-[acyl-carrier protein] => 3-Oxohexanoyl-[acp]. Butyryl-[acp] + Malonyl-[acyl-carrier protein] <=> 3-Oxohexanoyl-[acp] + CO2 + Acyl-carrier protein (R04952, EC 2.3.1.179). Catalysed by 3-oxoacyl-[acyl-carrier-protein] synthase II: fabF.
6) 3-Oxohexanoyl-[acp] <=> (3R)-3-Hydroxyhexanoyl-[acyl-carrier protein]. (3R)-3-Hydroxyhexanoyl-[acyl-carrier protein] + NADP+ <=> 3-Oxohexanoyl-[acp] + NADPH + H+ (R04953, EC 1.1.1.100). Catalysed by 3-oxoacyl-[acyl-carrier protein] reductase: HPK19_04135, fabG, HPK19_09310, HPK19_22690.
7) (3R)-3-Hydroxyhexanoyl-[acyl-carrier protein] <=> trans-Hex-2-enoyl-[acp]. (3R)-3-Hydroxyhexanoyl-[acyl-carrier protein] <=> trans-Hex-2-enoyl-[acp] + H2O (R04954, EC 4.2.1.59). Catalysed by 3-hydroxyacyl-[acyl-carrier-protein] dehydratase: fabZ.
8) trans-Hex-2-enoyl-[acp] <=> Hexanoyl-[acp]. Hexanoyl-[acp] + NAD+ <=> trans-Hex-2-enoyl-[acp] + NADH + H+ (R04955, EC 1.3.1.9). Catalysed by enoyl-[acyl-carrier protein] reductase I: fabI. Alternatively: Hexanoyl-[acp] + NADP+ <=> trans-Hex-2-enoyl-[acp] + NADPH + H+ (R04956, EC 1.3.1.10). Catalysed by enoyl-[acyl-carrier protein] reductase I: fabI.
9) Hexanoyl-[acp] + Malonyl-[acyl-carrier protein] => 3-Oxooctanoyl-[acp]. Hexanoyl-[acp] + Malonyl-[acyl-carrier protein] <=> 3-Oxooctanoyl-[acp] + CO2 + Acyl-carrier protein (R04957, EC 2.3.1.179). Catalysed by 3-oxoacyl-[acyl-carrier-protein] synthase II: fabF.
10) 3-Oxooctanoyl-[acp] <=> (3R)-3-Hydroxyoctanoyl-[acyl-carrier protein]. (3R)-3-Hydroxyoctanoyl-[acyl-carrier protein] + NADP+ <=> 3-Oxooctanoyl-[acp] + NADPH + H+ (R04536, EC 1.1.1.100). Catalysed by 3-oxoacyl-[acyl-carrier protein] reductase: HPK19_04135, fabG, HPK19_09310, HPK19_22690.
11) (3R)-3-Hydroxyoctanoyl-[acyl-carrier protein] <=> trans-Oct-2-enoyl-[acp]. (3R)-3-Hydroxyoctanoyl-[acyl-carrier protein] <=> trans-Oct-2-enoyl-[acp] + H2O (R04537, EC 4.2.1.59). Catalysed by 3-hydroxyacyl-[acyl-carrier-protein] dehydratase: fabZ.
12) trans-Oct-2-enoyl-[acp] <=> Octanoyl-[acp]. Octanoyl-[acp] + NAD+ <=> trans-Oct-2-enoyl-[acp] + NADH + H+ (R04958, EC 1.3.1.9). Catalysed by enoyl-[acyl-carrier protein] reductase I: fabI. Alternatively: Octanoyl-[acp] + NADP+ <=> trans-Oct-2-enoyl-[acp] + NADPH + H+ (R04959, EC 1.3.1.10). Catalysed by enoyl-[acyl-carrier protein] reductase I: fabI.
13) Octanoyl-[acp] + Malonyl-[acyl-carrier protein] => 3-Oxodecanoyl-[acp]. Octanoyl-[acp] + Malonyl-[acyl-carrier protein] <=> 3-Oxodecanoyl-[acp] + CO2 + Acyl-carrier protein (R04960, EC 2.3.1.179). Catalysed by 3-oxoacyl-[acyl-carrier-protein] synthase II: fabF.
14) 3-Oxodecanoyl-[acp] <=> (3R)-3-Hydroxydecanoyl-[acyl-carrier protein]. (3R)-3-Hydroxydecanoyl-[acyl-carrier protein] + NADP+ <=> 3-Oxodecanoyl-[acp] + NADPH (R04534, EC 1.1.1.100). Catalysed by 3-oxoacyl-[acyl-carrier protein] reductase: HPK19_04135, fabG, HPK19_09310, HPK19_22690.
15) (3R)-3-Hydroxydecanoyl-[acyl-carrier protein] <=> trans-Dec-2-enoyl-[acp]. (3R)-3-Hydroxydecanoyl-[acyl-carrier protein] <=> trans-Dec-2-enoyl-[acp] + H2O (R04535, EC 4.2.1.59). Catalysed by 3-hydroxyacyl-[acyl-carrier-protein] dehydratase: fabZ.
16) trans-Dec-2-enoyl-[acp] <=> Decanoyl-[acp]. Decanoyl-[acp] + NAD+ <=> trans-Dec-2-enoyl-[acp] + NADH + H+ (R04961, EC 1.3.1.9). Catalysed by enoyl-[acyl-carrier protein] reductase I: fabI. Alternatively: Decanoyl-[acp] + NADP+ <=> trans-Dec-2-enoyl-[acp] + NADPH + H+ (R04962, EC 1.3.1.10). Catalysed by enoyl-[acyl-carrier protein] reductase I: fabI.
17) Decanoyl-[acp] + Malonyl-[acyl-carrier protein] => 3-Oxododecanoyl-[acp]. Decanoyl-[acp] + Malonyl-[acyl-carrier protein] <=> 3-Oxododecanoyl-[acp] + CO2 + Acyl-carrier protein (R04963, EC 2.3.1.179). Catalysed by 3-oxoacyl-[acyl-carrier-protein] synthase II: fabF.
18) 3-Oxododecanoyl-[acp] <=> (3R)-3-Hydroxydodecanoyl-[acyl-carrier protein]. (3R)-3-Hydroxydodecanoyl-[acyl-carrier protein] + NADP+ <=> 3-Oxododecanoyl-[acp] + NADPH + H+ (R04964, EC 1.1.1.100). Catalysed by 3-oxoacyl-[acyl-carrier protein] reductase: HPK19_04135, fabG, HPK19_09310, HPK19_22690.
19) (3R)-3-Hydroxydodecanoyl-[acyl-carrier protein] <=> trans-Dodec-2-enoyl-[acp]. (3R)-3-Hydroxydodecanoyl-[acyl-carrier protein] <=> trans-Dodec-2-enoyl-[acp] + H2O (R04965, EC 4.2.1.59). Catalysed by 3-hydroxyacyl-[acyl-carrier-protein] dehydratase: fabZ.
20) trans-Dodec-2-enoyl-[acp] <=> Dodecanoyl-[acyl-carrier protein]. Dodecanoyl-[acyl-carrier protein] + NAD+ <=> trans-Dodec-2-enoyl-[acp] + NADH + H+ (R04724, EC 1.3.1.9). Catalysed by enoyl-[acyl-carrier protein] reductase I: fabI. Alternatively: Dodecanoyl-[acyl-carrier protein] + NADP+ <=> trans-Dodec-2-enoyl-[acp] + NADPH + H+ (R04725, EC 1.3.1.10). Catalysed by enoyl-[acyl-carrier protein] reductase I: fabI.
21) Dodecanoyl-[acyl-carrier protein] + Malonyl-[acyl-carrier protein] => 3-Oxotetradecanoyl-[acp]. Dodecanoyl-[acyl-carrier protein] + Malonyl-[acyl-carrier protein] <=> 3-Oxotetradecanoyl-[acp] + CO2 + Acyl-carrier protein (R04726, EC 2.3.1.179). Catalysed by 3-oxoacyl-[acyl-carrier-protein] synthase II: fabF.
22) 3-Oxotetradecanoyl-[acp] <=> (3R)-3-Hydroxytetradecanoyl-[acyl-carrier protein]. (3R)-3-Hydroxytetradecanoyl-[acyl-carrier protein] + NADP+ <=> 3-Oxotetradecanoyl-[acp] + NADPH + H+ (R04566, EC 1.1.1.100). Catalysed by 3-oxoacyl-[acyl-carrier protein] reductase: HPK19_04135, fabG, HPK19_09310, HPK19_22690.
23) (3R)-3-Hydroxytetradecanoyl-[acyl-carrier protein] <=> trans-Tetradec-2-enoyl-[acp]. (3R)-3-Hydroxytetradecanoyl-[acyl-carrier protein] <=> trans-Tetradec-2-enoyl-[acp] + H2O (R04568, EC 4.2.1.59). Catalysed by 3-hydroxyacyl-[acyl-carrier-protein] dehydratase: fabZ.
24) trans-Tetradec-2-enoyl-[acp] <=> Tetradecanoyl-[acp]. Tetradecanoyl-[acp] + NAD+ <=> trans-Tetradec-2-enoyl-[acp] + NADH + H+ (R04966, EC 1.3.1.9). Catalysed by enoyl-[acyl-carrier protein] reductase I: fabI. Alternatively: Tetradecanoyl-[acp] + NADP+ <=> trans-Tetradec-2-enoyl-[acp] + NADPH + H+ (R04967, EC 1.3.1.10). Catalysed by enoyl-[acyl-carrier protein] reductase I: fabI.
25) Tetradecanoyl-[acp] + Malonyl-[acyl-carrier protein] => 3-Oxohexadecanoyl-[acp]. Tetradecanoyl-[acp] + Malonyl-[acyl-carrier protein] <=> 3-Oxohexadecanoyl-[acp] + CO2 + Acyl-carrier protein (R04968, EC 2.3.1.179). Catalysed by 3-oxoacyl-[acyl-carrier-protein] synthase II: fabF.
26) 3-Oxohexadecanoyl-[acp] <=> (3R)-3-Hydroxypalmitoyl-[acyl-carrier protein]. (3R)-3-Hydroxypalmitoyl-[acyl-carrier protein] + NADP+ <=> 3-Oxohexadecanoyl-[acp] + NADPH + H+ (R04543, EC 1.1.1.100). Catalysed by 3-oxoacyl-[acyl-carrier protein] reductase: HPK19_04135, fabG, HPK19_09310, HPK19_22690.
27) (3R)-3-Hydroxypalmitoyl-[acyl-carrier protein] <=> trans-Hexadec-2-enoyl-[acp]. (3R)-3-Hydroxypalmitoyl-[acyl-carrier protein] <=> trans-Hexadec-2-enoyl-[acp] + H2O (R04544, EC 4.2.1.59). Catalysed by 3-hydroxyacyl-[acyl-carrier-protein] dehydratase: fabZ.
28) trans-Hexadec-2-enoyl-[acp] <=> Hexadecanoyl-[acp]. Hexadecanoyl-[acp] + NAD+ <=> trans-Hexadec-2-enoyl-[acp] + NADH + H+ (R04969, EC 1.3.1.9). Catalysed by enoyl-[acyl-carrier protein] reductase I: fabI. Alternatively: Hexadecanoyl-[acp] + NADP+ <=> trans-Hexadec-2-enoyl-[acp] + NADPH + H+ (R04970, EC 1.3.1.10). Catalysed by enoyl-[acyl-carrier protein] reductase I: fabI.

[Reaction sequence 2 (genes listed for only part of it)]
1) Acetyl-CoA <=> Malonyl-CoA. ATP + Acetyl-CoA + HCO3- <=> ADP + Orthophosphate + Malonyl-CoA (R00742, EC 6.4.1.2). Catalysed by acetyl-CoA carboxylase, biotin carboxylase subunit: accC (HPK19_01630), HPK19_16225; acetyl-CoA carboxylase carboxyl transferase subunit alpha: accA (HPK19_22760); acetyl-CoA carboxylase carboxyl transferase subunit beta: HPK19_22755.
2) Malonyl-CoA => Malonyl-[acyl-carrier protein]. Malonyl-CoA + Acyl-carrier protein <=> CoA + Malonyl-[acyl-carrier protein] (R01626, EC 2.3.1.39). Catalysed by [acyl-carrier-protein] S-malonyltransferase: fabD (HPK19_09660).
3) From the substrate of step 1: Acetyl-CoA => Acetyl-[acyl-carrier protein]. Reaction R01624. No gene is listed for this step.
4) Acetyl-[acyl-carrier protein] + Malonyl-[acyl-carrier protein] => Acetoacetyl-[acp]. Reaction R04355 (fabF), as in step 1 of reaction sequence 1.
  Alternative to steps 3-4: Acetyl-CoA + Malonyl-[acyl-carrier protein] => Acetoacetyl-[acp]. Acetyl-CoA + Malonyl-[acyl-carrier protein] <=> Acetoacetyl-[acp] + CoA + CO2 (R10707, EC 2.3.1.180). Catalysed by 3-oxoacyl-[acyl-carrier-protein] synthase III: HPK19_12115, HPK19_22315.

[Further reactions]
  Hexadecanoic acid => Palmitoyl-CoA. ATP + Hexadecanoic acid + CoA <=> AMP + Palmitoyl-CoA + Diphosphate (R01280, EC 6.2.1.3). Catalysed by long-chain-fatty-acid---CoA ligase: HPK19_06750, HPK19_07180, HPK19_11660, HPK19_12300, HPK19_23100.
  Acyl-[acyl-carrier protein] + Malonyl-[acyl-carrier protein] => 3-Oxoacyl-[acyl-carrier protein]. Acyl-[acyl-carrier protein] + Malonyl-[acyl-carrier protein] <=> 3-Oxoacyl-[acyl-carrier protein] + CO2 + Acyl-carrier protein (R02768, EC 2.3.1.179). Catalysed by 3-oxoacyl-[acyl-carrier-protein] synthase II: fabF.
  3-Oxoacyl-[acyl-carrier protein] <=> (3R)-3-Hydroxyacyl-[acyl-carrier protein]. (3R)-3-Hydroxyacyl-[acyl-carrier protein] + NADP+ <=> 3-Oxoacyl-[acyl-carrier protein] + NADPH + H+ (R02767, EC 1.1.1.100). Catalysed by 3-oxoacyl-[acyl-carrier protein] reductase: HPK19_04135, fabG, HPK19_09310, HPK19_22690.
  (3R)-3-Hydroxyacyl-[acyl-carrier protein] <=> trans-2,3-Dehydroacyl-[acyl-carrier protein]. (3R)-3-Hydroxyacyl-[acyl-carrier protein] <=> trans-2,3-Dehydroacyl-[acyl-carrier protein] + H2O (R10208, EC 4.2.1.59). Catalysed by 3-hydroxyacyl-[acyl-carrier-protein] dehydratase: fabZ.
  trans-2,3-Dehydroacyl-[acyl-carrier protein] <=> Acyl-[acyl-carrier protein]. Acyl-[acyl-carrier protein] + NAD+ <=> trans-2,3-Dehydroacyl-[acyl-carrier protein] + NADH + H+ (R01403, EC 1.3.1.9). Catalysed by enoyl-[acyl-carrier protein] reductase I: fabI.
  trans-2,3-Dehydroacyl-[acyl-carrier protein] <=> Acyl-[acyl-carrier protein]. Acyl-[acyl-carrier protein] + NADP+ <=> trans-2,3-Dehydroacyl-[acyl-carrier protein] + NADPH + H+ (R01404, EC 1.3.1.10). Catalysed by enoyl-[acyl-carrier protein] reductase I: fabI.
  Hexadecanoyl-[acp] + Malonyl-[acyl-carrier protein] => 3-Oxostearoyl-[acp]. Hexadecanoyl-[acp] + Malonyl-[acyl-carrier protein] <=> 3-Oxostearoyl-[acp] + Acyl-carrier protein + CO2 (R07762, EC 2.3.1.179). Catalysed by 3-oxoacyl-[acyl-carrier-protein] synthase II: fabF.
  3-Oxostearoyl-[acp] <=> (3R)-3-Hydroxyoctadecanoyl-[acyl-carrier protein]. 3-Oxostearoyl-[acp] + NADPH + H+ <=> (3R)-3-Hydroxyoctadecanoyl-[acyl-carrier protein] + NADP+ (R07763, EC 1.1.1.100). Catalysed by 3-oxoacyl-[acyl-carrier protein] reductase: HPK19_04135, fabG, HPK19_09310, HPK19_22690.
  (3R)-3-Hydroxyoctadecanoyl-[acyl-carrier protein] <=> (2E)-Octadecenoyl-[acp]. (3R)-3-Hydroxyoctadecanoyl-[acyl-carrier protein] <=> (2E)-Octadecenoyl-[acp] + H2O (R07764, EC 2.3.1.-, 4.2.1.-). Catalysed by 3-hydroxyacyl-[acyl-carrier-protein] dehydratase: fabZ.
  (2E)-Octadecenoyl-[acp] <=> Octadecanoyl-[acyl-carrier protein]. (2E)-Octadecenoyl-[acp] + NADH + H+ <=> Octadecanoyl-[acyl-carrier protein] + NAD+ (R07765, EC 1.3.1.9). Catalysed by enoyl-[acyl-carrier protein] reductase I: fabI.
  Long-chain fatty acid => Long-chain acyl-CoA. ATP + Long-chain fatty acid + CoA <=> AMP + Diphosphate + Long-chain acyl-CoA (R00390, EC 6.2.1.3). Catalysed by long-chain-fatty-acid---CoA ligase: HPK19_06750, HPK19_07180, HPK19_11660, HPK19_12300, HPK19_23100.

This pathway is Fatty acid biosynthesis - Arthrobacter citreus.
KEGG pathway acit00061
Class: Metabolism > Lipid metabolism

[Modules complete in this genome]
  beta-Oxidation, acyl-CoA synthesis (M00086)
  Fatty acid biosynthesis, elongation (M00083)
